USP34: predicted functional interactions
Reactome functional interaction network. Organism: Homo sapiens.

USP34 has a predicted functional interaction (classifier score) with CSNK1A1 (0.92), CUL3 (0.88), USP24 (0.90), USP25 (0.91), USP37 (0.91), USP40 (0.90), USP42 (0.93), USP9X (0.91), ZRANB1 (0.92).